L-serine biosynthesis in Salipaludibacillus neizhouensis

Class: Amino-acid biosynthesis. Proteins placed by automatic annotation (unreviewed entries).

Sub-pathway: L-serine from 3-phospho-D-glycerate
Step 1 of 3: phosphoglycerate dehydrogenase (EC 1.1.1.95); 2-oxoglutarate reductase (EC 1.1.1.399). Genes: CR203_15185 (A0A3A9KPK1)
  (2R)-3-phosphoglycerate + NAD(+) = 3-phosphooxypyruvate + NADH + H(+) [RHEA:12641]
  (R)-2-hydroxyglutarate + NAD(+) = 2-oxoglutarate + NADH + H(+) [RHEA:49612]
Step 2 of 3: phosphoserine transaminase (EC 2.6.1.52). Genes: serC (CR203_00315, A0A3A9K7K5)
  O-phospho-L-serine + 2-oxoglutarate = 3-phosphooxypyruvate + L-glutamate [RHEA:14329]
  4-(phosphooxy)-L-threonine + 2-oxoglutarate = (R)-3-hydroxy-2-oxo-4-phosphooxybutanoate + L-glutamate [RHEA:16573]
